MapMan bin: Protein modification > phosphorylation > CMGC protein kinase superfamily > CK-II protein kinase heterodimer
Species: Brassica rapa
Database: MapMan bin assignment (PLAZA 5.0)
Identifier: 18.4.3.9
Parent bin: Protein modification > phosphorylation > CMGC protein kinase superfamily
Child terms with annotated genes: Protein modification > phosphorylation > CMGC protein kinase superfamily > CK-II protein kinase heterodimer > catalytic subunit alpha (6); Protein modification > phosphorylation > CMGC protein kinase superfamily > CK-II protein kinase heterodimer > regulatory subunit beta (10)

Protein modification > phosphorylation > CMGC protein kinase superfamily > CK-II protein kinase heterodimer > catalytic subunit alpha (6):
BraA01t02198Z, BraA01t02349Z, BraA04t17385Z, BraA09t39783Z, BraA09t39914Z, BraA09t41104Z

Protein modification > phosphorylation > CMGC protein kinase superfamily > CK-II protein kinase heterodimer > regulatory subunit beta (10):
BraA04t17081Z, BraA03t14148Z, BraA05t19458Z, BraA02t08093Z, BraA04t17135Z, BraA06t27400Z, BraA01t00913Z, BraA03t11693Z, BraA07t30144Z, BraA09t40684Z
